Organism: Gordonia neofelifaecis NRRL B-59395. Proteins placed by automatic annotation (unreviewed entries).

Member: phosphoenolpyruvate carboxykinase (GTP) (EC 4.1.1.32). Genes: pckG (SCNU_11455, F1YKD4)
  oxaloacetate + GTP = phosphoenolpyruvate + GDP + CO2 [RHEA:10388]
Member: fructose-bisphosphatase (EC 3.1.3.11). Genes: glpX (SCNU_02852, F1YFG9)
  beta-D-fructose 1,6-bisphosphate + H2O = beta-D-fructose 6-phosphate + phosphate [RHEA:11064]
Member: pyruvate, water dikinase (EC 2.7.9.2). Genes: SCNU_19497 (F1YPP2)
  pyruvate + ATP + H2O = phosphoenolpyruvate + AMP + phosphate + 2 H(+) [RHEA:11364]
Member: glucose-6-phosphate isomerase (EC 5.3.1.9). Genes: pgi (SCNU_12192, F1YKK5)
  alpha-D-glucose 6-phosphate = beta-D-fructose 6-phosphate [RHEA:11816]
Member: triose-phosphate isomerase (EC 5.3.1.1). Genes: tpiA (SCNU_04526, F1YGE8)
  D-glyceraldehyde 3-phosphate = dihydroxyacetone phosphate [RHEA:18585]
Member: pyruvate carboxylase (EC 6.4.1.1). Genes: SCNU_03617 (F1YF69)
  hydrogencarbonate + pyruvate + ATP = oxaloacetate + ADP + phosphate + H(+) [RHEA:20844]

Pathway: gluconeogenesis (carbohydrate biosynthesis) in Gordonia neofelifaecis NRRL B-59395.
